Exchange and demand reactions in Paenibacillus catalpae CGMCC 1 10784
Subsystem of EMBL GEMs Paenibacillus catalpae CGMCC 1 10784, a genome-scale metabolic model of Paenibacillus catalpae CGMCC 1 10784. It holds 194 reactions.

Boundary reactions, extracellular space, both ways: D-Glucose; H2O; 2',3'-Cyclic AMP; 2',3'-Cyclic CMP; 2',3'-Cyclic GMP; 2',3'-Cyclic UMP; 2-Dehydro-D-gluconate; H+; 2 Hydroxymethyl phenol; 2-Phosphoglycolate; 3,4-Dihydroxybenzoate; L-Leucine; 3'-AMP; 3'-cmp; 3'-GMP; 3-Methylbutanoic acid; 3-Oxoadipate; 3'-UMP; 4-Hydroxybenzoate; Chloride; L-alanine-D-glutamate-meso-2,6-diaminoheptanedioate-D-alanine; Dextrin; L-Arabinose; Alpha-L-Arabinan (3 subunits); L Arabinitol; 4-Aminobutanoate; Acetaldehyde; N-Acetyl-D-glucosamine; Acetate; Choline; Phosphate; Adenosine; Ammonium; Adenine; D-Alanyl-D-alanine; L-Cysteine; D-Alanine; L-Glutamine; L-Arginine; Cys-Gly; Maltose; Maltotriose; N-Acetyl-D-glucosamine(anhydrous)N-Acetylmuramic acid; D Arabinose; Fe3+; Arbutin; L-Lysine; L-Ascorbate; L-Phenylalanine; Potassium; L-Proline; Beta-Alanine; Cellobiose; Methanol; Alpha Methyl D glucoside; Beta Methylglucoside; Butanesulfonate; Butanesulfonate; Butyrate (n-C4:0); Benzoate; Calcium; 1,5-Diaminopentane; Choline sulfate; Citrate; Magnesium; Mn2+; Co2+; Zinc; Succinate; Formate; Oxalate; CO2; Cu2+; Cu+; O2; L-Glutamate; Cytidine; Diacetyl; D-Lactate; Deoxyribose; D-Galacturonate; Ethanesulfonate; Ethanesulfonate; Ethanol; H2; Fe2+; L-Fucose; Sn-Glycero-3-phosphocholine; Sn-Glycero-3-phospho-1-inositol; Glycerophosphoserine; D-Galactose; L-Galactonate; D-Galactonate; Galactomannan(n=4 repeat units mannose, alpha-1,4 man); Galactomannan (n=600 repeat units mannose, alpha-1,4 man); Galactomannan(n=6 repeat units mannose, alpha-1,4 man); Galactitol; D-Glucosamine; Reduced glutathione; D Gluconate; D-Glucuronate; Beta-1,3/1,4-glucan (Barley, n=6, Glc beta1->3,4 Glc); Beta-1,3/1,4-glucan (Barley, n=4, Glc beta1->3,4 Glc); Glycerol 3-phosphate; D-Glyceraldehyde; Glycine betaine; Glycerol; Guanosine; Oxidized glutathione; Hydrogen peroxide; Guanine; Hydrogen sulfide; Protoheme; 4-Hydroxyphenylacetate; Hydroquinone; Hypoxanthine; Taurine; Indole 3 acetaldehyde; Isethionic acid; Isethionate; Alpha L Arabinan; Lactose; Laminaribiose; Laminarin (n=30 repeat units, beta -1,3 glc); Maltoheptaose; Maltotetraose; D-Mannose; Mannotetraose; Two linked disacharide pentapeptide murein units (uncrosslinked, middle of chain); Two disacharide linked murein units, pentapeptide crosslinked tetrapeptide (A2pm->D-ala) (middle of chain); Two disacharide linked murein units, pentapeptide corsslinked tripeptide (A2pm->A2pm) (middle of chain); Three linked disacharide pentapeptide murein units (uncrosslinked, middle of chain); Three disacharide linked murein units (pentapeptide crosslinked tetrapeptide (A2pm->D-ala) tetrapeptide corsslinked tetrapeptide (A2pm->D-ala)) (middle of chain); Two disacharide linked murein units, tetrapeptide corsslinked tetrapeptide (A2pm->D-ala) (middle of chain); Three disacharide linked murein units (tetrapeptide crosslinked tetrapeptide (A2pm->D-ala) & tetrapeptide corsslinked tetrapeptide (A2pm->D-ala)) (middle of chain); Two linked disacharide pentapeptide and tetrapeptide murein units (uncrosslinked, middle of chain); Two linked disacharide tetrapeptide murein units (uncrosslinked, middle of chain); Two linked disacharide tetrapeptide and tripeptide murein units (uncrosslinked, middle of chain); Two linked disacharide pentapeptide and tripeptide murein units (uncrosslinked, middle of chain); Melibiose; L-Methionine; L Methionine S oxide; L methionine R oxide; D-Mannitol; Molybdate; Undecaprenyl-diphospho-N-acetylmuramoyl-(N-acetylglucosamine)-L-ala-D-glu-meso-2,6-diaminopimeloyl-D-ala-D-ala; Undecaprenyl diphosphate; Methanesulfonate; NMN; Nitrite.

Boundary reactions, extracellular space, both ways: Nitrate; Nitric oxide; Uridine; Undecaprenyl diphosphate galactose-rhamnose-mannose-abequose-acetyl; Phenylacetic acid; Phthiocerol dimycocerosate A (Mtb); Propionate (n-C3:0); L-Prolinylglycine; O-Phospho-L-serine; Putrescine; Pyruvate; Sulfate; Urate; L-Tyrosine; L-Valine; Raffinose; Spermidine; Urea; D-Ribose; L-Rhamnose; Salmochelin-S4-Fe-III; Salmochelin-S4; Salicin; D-Sorbitol; Sulfite; Sulfur; Sulfoacetate; Sulfoacetate; Toluene; Thiosulfate; Uracil; Xanthine; Xylan (12 backbone units, 3 glcur side chain); Xylan (4 backbone units, 1 glcur side chain); Xylan (8 backbone units, 2 glcur side chain); Xylotriose; D-Xylose; Xylobiose.

Boundary reactions, cytosol, leaves the system: P-Cresol; 4-Hydroxy-benzyl alcohol; 5'-deoxyribose; Bis-molybdopterin guanine dinucleotide; Lipoate (protein bound); Siroheme.